Regulon: SR1 targets
Species: Arabidopsis thaliana
Database: PlantRegMap
Transcription factor gene: AT2G22300
Family: CAMTA
Product: signal responsive 1
Method: promoter scan with the factor's binding motif, no further support

Genes with the motif in their promoter (204):
SBI1 NDC1 AT3G53170 AT2G47690 AT1G25682 AT1G20880 AT3G32920 AT1G10865 AT1G10090 AER UBC33 AT5G25870 AT2G20805 AT2G35330 AT3G05460 AT5G45990 AT5G66890 MIR416 GAMMA-H2AX AT4G30910 PP2-B2 LpxC1 AT1G76940 AT2G38255 AT1G51055
AT3G52320 AT5G23590 AT1G25141 PRPS20 AT5G37450 AT3G04300 DPMS2 AT5G45469 SRC2 AT1G07220 HTA10 APK2A EIP9 EYA AT5G55370 AT4G39760 TH9 PFD3 AT2G44735 AT3G62260 FUS5 SYP51 AT1G03506 AT1G72290 AT4G02830
AT4G18320 AT4G03200 EXPA11 AT3G07400 AT3G25460 AT2G25830 AT3G42860 AT4G18530 CYP706A2 AT4G31510 HDA7 AT5G61940 GLX2-4 AT1G56670 UVI4 AT4G32240 AT1G28760 AT1G75300 AT1G34480 AT2G41360 AT5G20181 AT3G16510 AT3G60180 AT1G06810 AT3G12685
AT4G33960 NRT2.5 AT5G48655 AT4G28405 AT3G57100 ZAT7 AT5G14520 BTF3 ADS4 AT5G17000 AT1G16250 ACD32.1 AT4G09870 PERK8 AT5G44050 AT5G53310 APO3 AT1G76830 UMAMIT40 AT5G23600 AT1G62045 EMB2759 AT5G53050 AT4G02310 AT3G28260
AT2G43261 PAP18 SAT32 CHB3 AT1G09390 AT2G46190 AT5G08750 CYP71B22 AT1G28880 BBX9 NUDT21 AT3G30430 AT5G42320 AT5G47340 AT4G01575 NIP2;1 AT3G58270 AT5G03010 AT4G12740 UBC10 AT5G22610 GLYR2 AT1G03935 AT4G22580 RBR1
AT3G04640 STV1 AT1G56612 AT5G63520 ATGSTF13 AT2G34400 UAP56a AT5G16350 NUDT22 SWI1 QUA1 LpxC4 ZFP8 AT5G25425 AT5G49500 PLDBETA1 AT1G05136 AT5G41908 AT3G47010 ARI4 GUT15 AT3G48640 AT1G24256 IAA19 AT1G45170
AT1G45180 EMB3010 AT1G21610 AT5G47350 AT4G20930 TCP11 AT1G77250 AT5G57860 PABN1 AT1G78840 AT3G29075 GSTF6 AT5G13720 AT2G18520 OVA4 AT3G44130 PAI2 EMB2083 AT1G03502 EMB1270 NDB4 AT3G30456 AT5G04860 AT3G04650 AT2G47540
AT1G24265 AT3G22450 WRKY49 AT3G04020 AT2G07820 AT1G11110 AT2G04190 MAPKKK19 AT3G09590 AT3G18790 AT3G55690 AT3G32930 AT3G25470 AUG5 PFS2 AT5G47700 AT1G75180 UBP11 TAP46 AT3G57110 AT2G47410 AT1G45063 AT3G12290 AT1G30755 AT5G38890
AT2G47680 SRS4 SQS2 AT3G14120
